Organism: Mariluticola halotolerans LMO-2, genome GCF_021611515.1 (Alphaproteobacteria); 4 of 9 orthologous groups of one pathway present.

- UbiA, 4-hydroxybenzoate polyprenyltransferase (COG0382; EC 2.5.1.39): L1P08_RS07750 (WP_303619423.1, 311 aa)
- UbiH, 2-polyprenyl-6-methoxyphenol hydroxylase (COG0654; EC 1.14.13.240): L1P08_RS03335 (WP_303618590.1, 389 aa), L1P08_RS05025 (WP_303618905.1, 395 aa), L1P08_RS06845 (WP_303619254.1, 390 aa), L1P08_RS11270 (WP_303617110.1, 406 aa), L1P08_RS14290 (WP_303617659.1, 389 aa), L1P08_RS16310 (WP_303619639.1, 406 aa)
- AarF, Probable protein kinase of UbiI (COG0661): L1P08_RS10715 (WP_303617008.1, 511 aa)
- UbiG, 2-polyprenyl-6-hydroxyphenol methylase (COG2227; EC 2.1.1.222): L1P08_RS12855 (WP_303617408.1, 245 aa)
Not found in this genome: UbiC (COG3161), UbiD (COG0043), UbiX (COG0163), COQ7 (COG2941), COQ4 (COG5031)

Pathway or system: Ubiquinone biosynthesis.
